L-fucose degradation in Streptococcus varani

Class: Carbohydrate degradation. Proteins placed by automatic annotation (unreviewed entries).

Sub-pathway: L-lactaldehyde and glycerone phosphate from L-fucose
Step 1 of 3: L-fucose isomerase (EC 5.3.1.25). Genes: fucI (BN1356_01315, A0A0E4CSU8)
  L-fucose = L-fuculose [RHEA:17233]
